TRNA-queuosine biosynthesis in Thermotoga petrophila RKU-1

Class: tRNA modification. Proteins placed by automatic annotation (unreviewed entries).

Member: epoxyqueuosine reductase (EC 1.17.99.6). Genes: queH (Tpet_0198, A5IJ54)
  epoxyqueuosine(34) in tRNA + AH2 = queuosine(34) in tRNA + A + H2O [RHEA:32159]
